Organism: Mycolicibacterium psychrotolerans. Proteins placed by automatic annotation (unreviewed entries).

Sub-pathway: GMP from XMP (L-Gln route)
Step 1 of 1: GMP synthase (glutamine-hydrolyzing) (EC 6.3.5.2). Genes: guaA (MPSYJ_52250, A0A7I7MHE7)
  XMP + L-glutamine + ATP + H2O = GMP + L-glutamate + AMP + diphosphate + 2 H(+) [RHEA:11680]

Pathway: GMP biosynthesis (purine metabolism) in Mycolicibacterium psychrotolerans.
